Cell wall organisation > hemicellulose > heteromannan > modification and degradation > mannan O-acetyltransferase (MOAT)
Fragaria vesca, MapMan bin assignment (PLAZA 5.0)

Identifier: 21.2.3.2.1
Parent bin: Cell wall organisation > hemicellulose > heteromannan > modification and degradation

Genes assigned to this bin (2):
- FvH4_5g04110
- FvH4_7g16070
